Coenzyme F0 biosynthesis in Micromonospora costi

Class: Cofactor biosynthesis. Proteins placed by automatic annotation (unreviewed entries).

Member: 5-amino-6-(D-ribitylamino)uracil--L-tyrosine 4-hydroxyphenyl transferase (EC 2.5.1.147); 7,8-didemethyl-8-hydroxy-5-deazariboflavin synthase (EC 4.3.1.32). Genes: D7193_06970 (A0A3B0ACJ8)
  5-amino-6-(D-ribitylamino)uracil + L-tyrosine + S-adenosyl-L-methionine = 5-amino-5-(4-hydroxybenzyl)-6-(D-ribitylimino)-5,6-dihydrouracil + 2-iminoacetate + 5'-deoxyadenosine + L-methionine + H(+) [RHEA:55200]
  5-amino-5-(4-hydroxybenzyl)-6-(D-ribitylimino)-5,6-dihydrouracil + S-adenosyl-L-methionine = 7,8-didemethyl-8-hydroxy-5-deazariboflavin + 5'-deoxyadenosine + L-methionine + NH4(+) + H(+) [RHEA:55204]
